L-lysine biosynthesis via DAP pathway in Cohnella herbarum

Class: Amino-acid biosynthesis. Proteins placed by automatic annotation (unreviewed entries).

Sub-pathway: (S)-tetrahydrodipicolinate from L-aspartate
Step 1 of 4: aspartate kinase (EC 2.7.2.4). Genes: dapG (HH215_09135, A0A7Z2VHX0), HH215_03180 (A0A7Z2ZJW1)
  L-aspartate + ATP = 4-phospho-L-aspartate + ADP [RHEA:23776]
Step 3 of 4: 4-hydroxy-tetrahydrodipicolinate synthase (EC 4.3.3.7). Genes: dapA (HH215_09130, A0A7Z2VHI9)
  L-aspartate 4-semialdehyde + pyruvate = (2S,4S)-4-hydroxy-2,3,4,5-tetrahydrodipicolinate + H2O + H(+) [RHEA:34171]
Step 4 of 4: 4-hydroxy-tetrahydrodipicolinate reductase (EC 1.17.1.8). Genes: dapB (HH215_04105, A0A7Z2VG38)
  (S)-2,3,4,5-tetrahydrodipicolinate + NAD(+) + H2O = (2S,4S)-4-hydroxy-2,3,4,5-tetrahydrodipicolinate + NADH + H(+) [RHEA:35323]
  (S)-2,3,4,5-tetrahydrodipicolinate + NADP(+) + H2O = (2S,4S)-4-hydroxy-2,3,4,5-tetrahydrodipicolinate + NADPH + H(+) [RHEA:35331]

Sub-pathway: DL-2,6-diaminopimelate from (S)-tetrahydrodipicolinate
Step 1 of 1: diaminopimelate dehydrogenase (EC 1.4.1.16). Genes: HH215_19600 (A0A7Z2ZMT6)
  meso-2,6-diaminopimelate + NADP(+) + H2O = (S)-2-amino-6-oxoheptanedioate + NH4(+) + NADPH + H(+) [RHEA:13561]

Sub-pathway: LL-2,6-diaminopimelate from (S)-tetrahydrodipicolinate (succinylase route)
Step 3 of 3: succinyl-diaminopimelate desuccinylase (EC 3.5.1.18). Genes: HH215_07250 (A0A7Z2VHB2)
  N-succinyl-(2S,6S)-2,6-diaminopimelate + H2O = (2S,6S)-2,6-diaminopimelate + succinate [RHEA:22608]

Sub-pathway: DL-2,6-diaminopimelate from LL-2,6-diaminopimelate
Step 1 of 1: diaminopimelate epimerase (EC 5.1.1.7). Genes: dapF (HH215_09980, A0A7Z2VI25)
  (2S,6S)-2,6-diaminopimelate = meso-2,6-diaminopimelate [RHEA:15393]

Sub-pathway: L-lysine from DL-2,6-diaminopimelate
Step 1 of 1: diaminopimelate decarboxylase (EC 4.1.1.20). Genes: lysA (HH215_03610, A0A7Z2VFX2)
  meso-2,6-diaminopimelate + H(+) = L-lysine + CO2 [RHEA:15101]
